Glycerolipid metabolism in Erinaceus europaeus

Class: Lipid metabolism. Proteins placed by automatic annotation (unreviewed entries).

Member: diacylglycerol kinase (ATP) (EC 2.7.1.107). Genes: DGKH (A0A1S3A415), DGKD (A0A1S3W7Q5)
  a 1,2-diacyl-sn-glycerol + ATP = a 1,2-diacyl-sn-glycero-3-phosphate + ADP + H(+) [RHEA:10272]
  1,2-di-(9Z-octadecenoyl)-sn-glycerol + ATP = 1,2-di-(9Z-octadecenoyl)-sn-glycero-3-phosphate + ADP + H(+) [RHEA:40327]
Member: diacylglycerol kinase (ATP) (EC 2.7.1.107); alkylglycerol kinase (EC 2.7.1.93). Genes: DGKA (A0A1S3ADP3)
  a 1,2-diacyl-sn-glycerol + ATP = a 1,2-diacyl-sn-glycero-3-phosphate + ADP + H(+) [RHEA:10272]
  1,2-di-(9Z-octadecenoyl)-sn-glycerol + ATP = 1,2-di-(9Z-octadecenoyl)-sn-glycero-3-phosphate + ADP + H(+) [RHEA:40327]
  1-octadecanoyl-2-(5Z,8Z,11Z,14Z-eicosatetraenoyl)-sn-glycerol + ATP = 1-octadecanoyl-2-(5Z,8Z,11Z,14Z-eicosatetraenoyl)-sn-glycero-3-phosphate + ADP + H(+) [RHEA:40323]
  1,2-didecanoyl-sn-glycerol + ATP = 1,2-didecanoyl-sn-glycero-3-phosphate + ADP + H(+) [RHEA:43428]
  a 1-O-alkyl-sn-glycerol + ATP = a 1-O-alkyl-sn-glycero-3-phosphate + ADP + H(+) [RHEA:16937]
  1-O-hexadecyl-2-acetyl-sn-glycerol + ATP = 1-O-hexadecyl-2-acetyl-sn-glycero-3-phosphate + ADP + H(+) [RHEA:41676]
  1-O-alkyl-2-acyl-sn-glycerol + ATP = 1-O-alkyl-2-acyl-sn-glycero-3-phosphate + ADP + H(+) [RHEA:44072]
  1-O-hexadecyl-sn-glycerol + ATP = 1-O-hexadecyl-sn-glycero-3-phosphate + ADP + H(+) [RHEA:41672]
  1-O-hexadecyl-2-(5Z,8Z,11Z,14Z-eicosatetraenoyl)-sn-glycerol + ATP = 1-O-hexadecyl-2-(5Z,8Z,11Z,14Z-eicosatetraenoyl)-sn-glycero-3-phosphate + ADP + H(+) [RHEA:40403]
  1-hexadecanoyl-2-(9Z-octadecenoyl)-sn-glycerol + ATP = 1-hexadecanoyl-2-(9Z-octadecenoyl)-sn-glycero-3-phosphate + ADP + H(+) [RHEA:43416]
  1-O-hexadecyl-2-(9Z-octadecenoyl)-sn-glycerol + ATP = 1-O-hexadecyl-2-(9Z-octadecenoyl)-sn-glycero-3-phosphate + ADP + H(+) [RHEA:40407]
  1,2-dihexadecanoyl-sn-glycerol + ATP = 1,2-dihexadecanoyl-sn-glycero-3-phosphate + ADP + H(+) [RHEA:63324]
  2-(9Z-octadecenoyl)-glycerol + ATP = 2-(9Z-octadecenoyl)-sn-glycero-3-phosphate + ADP + H(+) [RHEA:63328]
Member: diacylglycerol kinase (ATP) (EC 2.7.1.107); alkylglycerol kinase (EC 2.7.1.93). Genes: DGKZ (A0A1S2ZGS8)
  a 1,2-diacyl-sn-glycerol + ATP = a 1,2-diacyl-sn-glycero-3-phosphate + ADP + H(+) [RHEA:10272]
  1,2-di-(9Z-octadecenoyl)-sn-glycerol + ATP = 1,2-di-(9Z-octadecenoyl)-sn-glycero-3-phosphate + ADP + H(+) [RHEA:40327]
  1-octadecanoyl-2-(5Z,8Z,11Z,14Z-eicosatetraenoyl)-sn-glycerol + ATP = 1-octadecanoyl-2-(5Z,8Z,11Z,14Z-eicosatetraenoyl)-sn-glycero-3-phosphate + ADP + H(+) [RHEA:40323]
  1,2-didecanoyl-sn-glycerol + ATP = 1,2-didecanoyl-sn-glycero-3-phosphate + ADP + H(+) [RHEA:43428]
  1-O-hexadecyl-2-acetyl-sn-glycerol + ATP = 1-O-hexadecyl-2-acetyl-sn-glycero-3-phosphate + ADP + H(+) [RHEA:41676]
  1-O-hexadecyl-sn-glycerol + ATP = 1-O-hexadecyl-sn-glycero-3-phosphate + ADP + H(+) [RHEA:41672]
  1-O-alkyl-2-acyl-sn-glycerol + ATP = 1-O-alkyl-2-acyl-sn-glycero-3-phosphate + ADP + H(+) [RHEA:44072]
  a 1-O-alkyl-sn-glycerol + ATP = a 1-O-alkyl-sn-glycero-3-phosphate + ADP + H(+) [RHEA:16937]
  1-O-hexadecyl-2-(9Z-octadecenoyl)-sn-glycerol + ATP = 1-O-hexadecyl-2-(9Z-octadecenoyl)-sn-glycero-3-phosphate + ADP + H(+) [RHEA:40407]
  1-O-hexadecyl-2-(5Z,8Z,11Z,14Z-eicosatetraenoyl)-sn-glycerol + ATP = 1-O-hexadecyl-2-(5Z,8Z,11Z,14Z-eicosatetraenoyl)-sn-glycero-3-phosphate + ADP + H(+) [RHEA:40403]
  1-hexadecanoyl-2-(9Z-octadecenoyl)-sn-glycerol + ATP = 1-hexadecanoyl-2-(9Z-octadecenoyl)-sn-glycero-3-phosphate + ADP + H(+) [RHEA:43416]
  1-eicosanoyl-2-(5Z,8Z,11Z,14Z)-eicosatetraenoyl-sn-glycerol + ATP = 1-eicosanoyl-2-(5Z,8Z,11Z,14Z)-eicosatetraenoyl-sn-glycero-3-phosphate + ADP + H(+) [RHEA:40331]
  1,2-di-(5Z,8Z,11Z,14Z)-eicosatetraenoyl-sn-glycerol + ATP = 1,2-di-(5Z,8Z,11Z,14Z)-eicosatetraenoyl-sn-glycero-3-phosphate + ADP + H(+) [RHEA:40351]
  1-hexadecanoyl-2-(5Z,8Z,11Z,14Z-eicosatetraenoyl)-sn-glycerol + ATP = 1-hexadecanoyl-2-(5Z,8Z,11Z,14Z-eicosatetraenoyl)-sn-glycero-3-phosphate + ADP + H(+) [RHEA:40335]
  1-octadecanoyl-2-(9Z-octadecenoyl)-sn-glycerol + ATP = 1-octadecanoyl-2-(9Z-octadecenoyl)-sn-glycero-3-phosphate + ADP + H(+) [RHEA:43424]
  1-octadecanoyl-2-(4Z,7Z,10Z,13Z,16Z,19Z-docosahexaenoyl)-sn-glycerol + ATP = 1-octadecanoyl-2-(4Z,7Z,10Z,13Z,16Z,19Z-docosahexaenoyl)-sn-glycero-3-phosphate + ADP + H(+) [RHEA:40359]
  1,2-ditetradecanoyl-sn-glycerol + ATP = 1,2-ditetradecanoyl-sn-glycero-3-phosphate + ADP + H(+) [RHEA:43444]
  1-(9Z-octadecenoyl)-2-hexadecanoyl-sn-glycerol + ATP = 1-(9Z)-octadecenoyl-2-hexadecanoyl-sn-glycero-3-phosphate + ADP + H(+) [RHEA:43420]
Member: diacylglycerol kinase (ATP) (EC 2.7.1.107); alkylglycerol kinase (EC 2.7.1.93). Genes: DGKZ (A0A1S3W6D6)
  a 1,2-diacyl-sn-glycerol + ATP = a 1,2-diacyl-sn-glycero-3-phosphate + ADP + H(+) [RHEA:10272]
  1,2-di-(9Z-octadecenoyl)-sn-glycerol + ATP = 1,2-di-(9Z-octadecenoyl)-sn-glycero-3-phosphate + ADP + H(+) [RHEA:40327]
  1-octadecanoyl-2-(5Z,8Z,11Z,14Z-eicosatetraenoyl)-sn-glycerol + ATP = 1-octadecanoyl-2-(5Z,8Z,11Z,14Z-eicosatetraenoyl)-sn-glycero-3-phosphate + ADP + H(+) [RHEA:40323]
  1,2-didecanoyl-sn-glycerol + ATP = 1,2-didecanoyl-sn-glycero-3-phosphate + ADP + H(+) [RHEA:43428]
  1-O-alkyl-2-acyl-sn-glycerol + ATP = 1-O-alkyl-2-acyl-sn-glycero-3-phosphate + ADP + H(+) [RHEA:44072]
  a 1-O-alkyl-sn-glycerol + ATP = a 1-O-alkyl-sn-glycero-3-phosphate + ADP + H(+) [RHEA:16937]
  1-O-hexadecyl-sn-glycerol + ATP = 1-O-hexadecyl-sn-glycero-3-phosphate + ADP + H(+) [RHEA:41672]
  1-O-hexadecyl-2-acetyl-sn-glycerol + ATP = 1-O-hexadecyl-2-acetyl-sn-glycero-3-phosphate + ADP + H(+) [RHEA:41676]
  1-O-hexadecyl-2-(5Z,8Z,11Z,14Z-eicosatetraenoyl)-sn-glycerol + ATP = 1-O-hexadecyl-2-(5Z,8Z,11Z,14Z-eicosatetraenoyl)-sn-glycero-3-phosphate + ADP + H(+) [RHEA:40403]
  1-hexadecanoyl-2-(9Z-octadecenoyl)-sn-glycerol + ATP = 1-hexadecanoyl-2-(9Z-octadecenoyl)-sn-glycero-3-phosphate + ADP + H(+) [RHEA:43416]
  1-O-hexadecyl-2-(9Z-octadecenoyl)-sn-glycerol + ATP = 1-O-hexadecyl-2-(9Z-octadecenoyl)-sn-glycero-3-phosphate + ADP + H(+) [RHEA:40407]
  1-hexadecanoyl-2-(5Z,8Z,11Z,14Z-eicosatetraenoyl)-sn-glycerol + ATP = 1-hexadecanoyl-2-(5Z,8Z,11Z,14Z-eicosatetraenoyl)-sn-glycero-3-phosphate + ADP + H(+) [RHEA:40335]
  1-eicosanoyl-2-(5Z,8Z,11Z,14Z)-eicosatetraenoyl-sn-glycerol + ATP = 1-eicosanoyl-2-(5Z,8Z,11Z,14Z)-eicosatetraenoyl-sn-glycero-3-phosphate + ADP + H(+) [RHEA:40331]
  1,2-di-(5Z,8Z,11Z,14Z)-eicosatetraenoyl-sn-glycerol + ATP = 1,2-di-(5Z,8Z,11Z,14Z)-eicosatetraenoyl-sn-glycero-3-phosphate + ADP + H(+) [RHEA:40351]
  1-octadecanoyl-2-(4Z,7Z,10Z,13Z,16Z,19Z-docosahexaenoyl)-sn-glycerol + ATP = 1-octadecanoyl-2-(4Z,7Z,10Z,13Z,16Z,19Z-docosahexaenoyl)-sn-glycero-3-phosphate + ADP + H(+) [RHEA:40359]
  1-octadecanoyl-2-(9Z-octadecenoyl)-sn-glycerol + ATP = 1-octadecanoyl-2-(9Z-octadecenoyl)-sn-glycero-3-phosphate + ADP + H(+) [RHEA:43424]
  1,2-ditetradecanoyl-sn-glycerol + ATP = 1,2-ditetradecanoyl-sn-glycero-3-phosphate + ADP + H(+) [RHEA:43444]
  1-(9Z-octadecenoyl)-2-hexadecanoyl-sn-glycerol + ATP = 1-(9Z)-octadecenoyl-2-hexadecanoyl-sn-glycero-3-phosphate + ADP + H(+) [RHEA:43420]
Member: retinol O-fatty-acyltransferase (EC 2.3.1.76); diacylglycerol O-acyltransferase (EC 2.3.1.20). Genes: DGAT1 (A0A1S2Z9U0)
  2,3-di-(9Z)-octadecenoyl-sn-glycerol + (9Z)-octadecenoyl-CoA = 1,2,3-tri-(9Z-octadecenoyl)-glycerol + CoA [RHEA:38439]
  1,2-di-(9Z-octadecenoyl)-sn-glycerol + hexadecanoyl-CoA = 1,2-di-(9Z)-octadecenoyl-3-hexadecanoyl-sn-glycerol + CoA [RHEA:38163]
  all-trans-retinol + an acyl-CoA = an all-trans-retinyl ester + CoA [RHEA:11488]
  1,3-di-(9Z-octadecenoyl)-glycerol + (9Z)-octadecenoyl-CoA = 1,2,3-tri-(9Z-octadecenoyl)-glycerol + CoA [RHEA:38435]
  1,2-di-(9Z-octadecenoyl)-sn-glycerol + (9Z)-octadecenoyl-CoA = 1,2,3-tri-(9Z-octadecenoyl)-glycerol + CoA [RHEA:38219]
  1-O-(9Z-octadecyl)-3-(9Z-octadecenoyl)-glycerol + (9Z)-octadecenoyl-CoA = 1-O-(9Z-octadecenyl)-2,3-di-(9Z-octadecenoyl)glycerol + CoA [RHEA:55344]
  all-trans-retinol + hexadecanoyl-CoA = all-trans-retinyl hexadecanoate + CoA [RHEA:38175]
  an acyl-CoA + a 1,2-diacyl-sn-glycerol = a triacyl-sn-glycerol + CoA [RHEA:10868]
  1-O-(9Z-octadecenyl)-glycerol + (9Z)-octadecenoyl-CoA = 1-O-(9Z-octadecyl)-3-(9Z-octadecenoyl)-glycerol + CoA [RHEA:55340]
  2-(9Z-octadecenoyl)-glycerol + hexadecanoyl-CoA = 1-hexadecanoyl-2-(9Z-octadecenoyl)-sn-glycerol + CoA [RHEA:38071]
  hexadecane-1,2-diol + hexadecanoyl-CoA = 2-hydroxyhexadecyl hexadecanoate + CoA [RHEA:38171]
  1-octadecanoyl-2-(5Z,8Z,11Z,14Z-eicosatetraenoyl)-sn-glycerol + (9Z)-octadecenoyl-CoA = 1-octadecanoyl-2-(5Z,8Z,11Z,14Z)-eicosatetraenoyl-3-(9Z)-octadecenoyl-sn-glycerol + CoA [RHEA:38307]
  1,2-di-(9Z-octadecenoyl)-glycerol + (9Z)-octadecenoate + H(+) = 1,2,3-tri-(9Z-octadecenoyl)-glycerol + H2O [RHEA:38379]
  2-(9Z-octadecenoyl)-glycerol + (9Z)-octadecenoyl-CoA = 1,2-di-(9Z-octadecenoyl)-sn-glycerol + CoA [RHEA:37911]
  1-(9Z-octadecenoyl)-glycerol + (9Z)-octadecenoyl-CoA = 1,2-di-(9Z-octadecenoyl)-glycerol + CoA [RHEA:37915]
  13-cis-retinol + hexadecanoyl-CoA = 13-cis-retinyl hexadecanoate + CoA [RHEA:55296]
  hexadecane-1,2-diol + 2 hexadecanoyl-CoA = 1,2-O,O-dihexadecanoyl-1,2-hexadecanediol + 2 CoA [RHEA:38211]
  hexadecan-1-ol + hexadecanoyl-CoA = hexadecyl hexadecanoate + CoA [RHEA:38167]
Member: diacylglycerol kinase (ATP) (EC 2.7.1.107). Genes: DGKG (A0A1S2ZIE1)
  1,2-di-(9Z-octadecenoyl)-sn-glycerol + ATP = 1,2-di-(9Z-octadecenoyl)-sn-glycero-3-phosphate + ADP + H(+) [RHEA:40327]
  a 1,2-diacyl-sn-glycerol + ATP = a 1,2-diacyl-sn-glycero-3-phosphate + ADP + H(+) [RHEA:10272]
  1-octadecanoyl-2-(5Z,8Z,11Z,14Z-eicosatetraenoyl)-sn-glycerol + ATP = 1-octadecanoyl-2-(5Z,8Z,11Z,14Z-eicosatetraenoyl)-sn-glycero-3-phosphate + ADP + H(+) [RHEA:40323]
  1,2-didecanoyl-sn-glycerol + ATP = 1,2-didecanoyl-sn-glycero-3-phosphate + ADP + H(+) [RHEA:43428]
Member: diacylglycerol kinase (ATP) (EC 2.7.1.107); alkylglycerol kinase (EC 2.7.1.93). Genes: DGKZ (A0A1S2ZGT3)
  1,2-di-(9Z-octadecenoyl)-sn-glycerol + ATP = 1,2-di-(9Z-octadecenoyl)-sn-glycero-3-phosphate + ADP + H(+) [RHEA:40327]
  a 1,2-diacyl-sn-glycerol + ATP = a 1,2-diacyl-sn-glycero-3-phosphate + ADP + H(+) [RHEA:10272]
  1-octadecanoyl-2-(5Z,8Z,11Z,14Z-eicosatetraenoyl)-sn-glycerol + ATP = 1-octadecanoyl-2-(5Z,8Z,11Z,14Z-eicosatetraenoyl)-sn-glycero-3-phosphate + ADP + H(+) [RHEA:40323]
  1,2-didecanoyl-sn-glycerol + ATP = 1,2-didecanoyl-sn-glycero-3-phosphate + ADP + H(+) [RHEA:43428]
  a 1-O-alkyl-sn-glycerol + ATP = a 1-O-alkyl-sn-glycero-3-phosphate + ADP + H(+) [RHEA:16937]
  1-O-hexadecyl-sn-glycerol + ATP = 1-O-hexadecyl-sn-glycero-3-phosphate + ADP + H(+) [RHEA:41672]
  1-O-alkyl-2-acyl-sn-glycerol + ATP = 1-O-alkyl-2-acyl-sn-glycero-3-phosphate + ADP + H(+) [RHEA:44072]
  1-O-hexadecyl-2-acetyl-sn-glycerol + ATP = 1-O-hexadecyl-2-acetyl-sn-glycero-3-phosphate + ADP + H(+) [RHEA:41676]
  1-O-hexadecyl-2-(5Z,8Z,11Z,14Z-eicosatetraenoyl)-sn-glycerol + ATP = 1-O-hexadecyl-2-(5Z,8Z,11Z,14Z-eicosatetraenoyl)-sn-glycero-3-phosphate + ADP + H(+) [RHEA:40403]
  1-hexadecanoyl-2-(9Z-octadecenoyl)-sn-glycerol + ATP = 1-hexadecanoyl-2-(9Z-octadecenoyl)-sn-glycero-3-phosphate + ADP + H(+) [RHEA:43416]
  1-O-hexadecyl-2-(9Z-octadecenoyl)-sn-glycerol + ATP = 1-O-hexadecyl-2-(9Z-octadecenoyl)-sn-glycero-3-phosphate + ADP + H(+) [RHEA:40407]
  1-hexadecanoyl-2-(5Z,8Z,11Z,14Z-eicosatetraenoyl)-sn-glycerol + ATP = 1-hexadecanoyl-2-(5Z,8Z,11Z,14Z-eicosatetraenoyl)-sn-glycero-3-phosphate + ADP + H(+) [RHEA:40335]
  1,2-di-(5Z,8Z,11Z,14Z)-eicosatetraenoyl-sn-glycerol + ATP = 1,2-di-(5Z,8Z,11Z,14Z)-eicosatetraenoyl-sn-glycero-3-phosphate + ADP + H(+) [RHEA:40351]
  1-eicosanoyl-2-(5Z,8Z,11Z,14Z)-eicosatetraenoyl-sn-glycerol + ATP = 1-eicosanoyl-2-(5Z,8Z,11Z,14Z)-eicosatetraenoyl-sn-glycero-3-phosphate + ADP + H(+) [RHEA:40331]
  1-octadecanoyl-2-(4Z,7Z,10Z,13Z,16Z,19Z-docosahexaenoyl)-sn-glycerol + ATP = 1-octadecanoyl-2-(4Z,7Z,10Z,13Z,16Z,19Z-docosahexaenoyl)-sn-glycero-3-phosphate + ADP + H(+) [RHEA:40359]
  1-octadecanoyl-2-(9Z-octadecenoyl)-sn-glycerol + ATP = 1-octadecanoyl-2-(9Z-octadecenoyl)-sn-glycero-3-phosphate + ADP + H(+) [RHEA:43424]
  1-(9Z-octadecenoyl)-2-hexadecanoyl-sn-glycerol + ATP = 1-(9Z)-octadecenoyl-2-hexadecanoyl-sn-glycero-3-phosphate + ADP + H(+) [RHEA:43420]
  1,2-ditetradecanoyl-sn-glycerol + ATP = 1,2-ditetradecanoyl-sn-glycero-3-phosphate + ADP + H(+) [RHEA:43444]
Member: diacylglycerol kinase (ATP) (EC 2.7.1.107). Genes: DGKG (A0A1S2ZID2)
  1,2-di-(9Z-octadecenoyl)-sn-glycerol + ATP = 1,2-di-(9Z-octadecenoyl)-sn-glycero-3-phosphate + ADP + H(+) [RHEA:40327]
  a 1,2-diacyl-sn-glycerol + ATP = a 1,2-diacyl-sn-glycero-3-phosphate + ADP + H(+) [RHEA:10272]
  1-octadecanoyl-2-(5Z,8Z,11Z,14Z-eicosatetraenoyl)-sn-glycerol + ATP = 1-octadecanoyl-2-(5Z,8Z,11Z,14Z-eicosatetraenoyl)-sn-glycero-3-phosphate + ADP + H(+) [RHEA:40323]
  1,2-didecanoyl-sn-glycerol + ATP = 1,2-didecanoyl-sn-glycero-3-phosphate + ADP + H(+) [RHEA:43428]
  1-octadecanoyl-2-(9Z,12Z)-octadecadienoyl-sn-glycerol + ATP = 1-octadecanoyl-2-(9Z,12Z-octadecadienoyl)-sn-glycero-3-phosphate + ADP + H(+) [RHEA:40339]
Member: diacylglycerol kinase (ATP) (EC 2.7.1.107); alkylglycerol kinase (EC 2.7.1.93). Genes: DGKZ (A0A1S2ZGS9)
  1,2-di-(9Z-octadecenoyl)-sn-glycerol + ATP = 1,2-di-(9Z-octadecenoyl)-sn-glycero-3-phosphate + ADP + H(+) [RHEA:40327]
  a 1,2-diacyl-sn-glycerol + ATP = a 1,2-diacyl-sn-glycero-3-phosphate + ADP + H(+) [RHEA:10272]
  1-octadecanoyl-2-(5Z,8Z,11Z,14Z-eicosatetraenoyl)-sn-glycerol + ATP = 1-octadecanoyl-2-(5Z,8Z,11Z,14Z-eicosatetraenoyl)-sn-glycero-3-phosphate + ADP + H(+) [RHEA:40323]
  1,2-didecanoyl-sn-glycerol + ATP = 1,2-didecanoyl-sn-glycero-3-phosphate + ADP + H(+) [RHEA:43428]
  1-O-alkyl-2-acyl-sn-glycerol + ATP = 1-O-alkyl-2-acyl-sn-glycero-3-phosphate + ADP + H(+) [RHEA:44072]
  a 1-O-alkyl-sn-glycerol + ATP = a 1-O-alkyl-sn-glycero-3-phosphate + ADP + H(+) [RHEA:16937]
  1-O-hexadecyl-sn-glycerol + ATP = 1-O-hexadecyl-sn-glycero-3-phosphate + ADP + H(+) [RHEA:41672]
  1-O-hexadecyl-2-acetyl-sn-glycerol + ATP = 1-O-hexadecyl-2-acetyl-sn-glycero-3-phosphate + ADP + H(+) [RHEA:41676]
  1-O-hexadecyl-2-(5Z,8Z,11Z,14Z-eicosatetraenoyl)-sn-glycerol + ATP = 1-O-hexadecyl-2-(5Z,8Z,11Z,14Z-eicosatetraenoyl)-sn-glycero-3-phosphate + ADP + H(+) [RHEA:40403]
  1-hexadecanoyl-2-(9Z-octadecenoyl)-sn-glycerol + ATP = 1-hexadecanoyl-2-(9Z-octadecenoyl)-sn-glycero-3-phosphate + ADP + H(+) [RHEA:43416]
  1-O-hexadecyl-2-(9Z-octadecenoyl)-sn-glycerol + ATP = 1-O-hexadecyl-2-(9Z-octadecenoyl)-sn-glycero-3-phosphate + ADP + H(+) [RHEA:40407]
  1-hexadecanoyl-2-(5Z,8Z,11Z,14Z-eicosatetraenoyl)-sn-glycerol + ATP = 1-hexadecanoyl-2-(5Z,8Z,11Z,14Z-eicosatetraenoyl)-sn-glycero-3-phosphate + ADP + H(+) [RHEA:40335]
  1-eicosanoyl-2-(5Z,8Z,11Z,14Z)-eicosatetraenoyl-sn-glycerol + ATP = 1-eicosanoyl-2-(5Z,8Z,11Z,14Z)-eicosatetraenoyl-sn-glycero-3-phosphate + ADP + H(+) [RHEA:40331]
  1,2-di-(5Z,8Z,11Z,14Z)-eicosatetraenoyl-sn-glycerol + ATP = 1,2-di-(5Z,8Z,11Z,14Z)-eicosatetraenoyl-sn-glycero-3-phosphate + ADP + H(+) [RHEA:40351]
  1-octadecanoyl-2-(4Z,7Z,10Z,13Z,16Z,19Z-docosahexaenoyl)-sn-glycerol + ATP = 1-octadecanoyl-2-(4Z,7Z,10Z,13Z,16Z,19Z-docosahexaenoyl)-sn-glycero-3-phosphate + ADP + H(+) [RHEA:40359]
  1,2-ditetradecanoyl-sn-glycerol + ATP = 1,2-ditetradecanoyl-sn-glycero-3-phosphate + ADP + H(+) [RHEA:43444]
  1-octadecanoyl-2-(9Z-octadecenoyl)-sn-glycerol + ATP = 1-octadecanoyl-2-(9Z-octadecenoyl)-sn-glycero-3-phosphate + ADP + H(+) [RHEA:43424]
  1-(9Z-octadecenoyl)-2-hexadecanoyl-sn-glycerol + ATP = 1-(9Z)-octadecenoyl-2-hexadecanoyl-sn-glycero-3-phosphate + ADP + H(+) [RHEA:43420]
Member: diacylglycerol kinase (ATP) (EC 2.7.1.107). Genes: DGKE (A0A1S2ZYW4)
  1,2-di-(9Z-octadecenoyl)-sn-glycerol + ATP = 1,2-di-(9Z-octadecenoyl)-sn-glycero-3-phosphate + ADP + H(+) [RHEA:40327]
  a 1,2-diacyl-sn-glycerol + ATP = a 1,2-diacyl-sn-glycero-3-phosphate + ADP + H(+) [RHEA:10272]
  1-octadecanoyl-2-(9Z,12Z)-octadecadienoyl-sn-glycerol + ATP = 1-octadecanoyl-2-(9Z,12Z-octadecadienoyl)-sn-glycero-3-phosphate + ADP + H(+) [RHEA:40339]
  1-hexadecanoyl-2-(5Z,8Z,11Z,14Z-eicosatetraenoyl)-sn-glycerol + ATP = 1-hexadecanoyl-2-(5Z,8Z,11Z,14Z-eicosatetraenoyl)-sn-glycero-3-phosphate + ADP + H(+) [RHEA:40335]
  1,2-di-(5Z,8Z,11Z,14Z)-eicosatetraenoyl-sn-glycerol + ATP = 1,2-di-(5Z,8Z,11Z,14Z)-eicosatetraenoyl-sn-glycero-3-phosphate + ADP + H(+) [RHEA:40351]
  1-eicosanoyl-2-(5Z,8Z,11Z,14Z)-eicosatetraenoyl-sn-glycerol + ATP = 1-eicosanoyl-2-(5Z,8Z,11Z,14Z)-eicosatetraenoyl-sn-glycero-3-phosphate + ADP + H(+) [RHEA:40331]
  1,2-di-(9Z,12Z-octadecadienoyl)-sn-glycerol + ATP = 1,2-di-(9Z,12Z-octadecadienoyl)-sn-glycero-3-phosphate + ADP + H(+) [RHEA:40355]
Member: diacylglycerol kinase (ATP) (EC 2.7.1.107); ceramide kinase (EC 2.7.1.138); acylglycerol kinase (EC 2.7.1.94). Genes: AGK (A0A1S3WMK9)
  1,2-di-(9Z-octadecenoyl)-sn-glycerol + ATP = 1,2-di-(9Z-octadecenoyl)-sn-glycero-3-phosphate + ADP + H(+) [RHEA:40327]
  a 1,2-diacyl-sn-glycerol + ATP = a 1,2-diacyl-sn-glycero-3-phosphate + ADP + H(+) [RHEA:10272]
  1-(9Z-octadecenoyl)-sn-glycerol + ATP = 1-(9Z-octadecenoyl)-sn-glycero-3-phosphate + ADP + H(+) [RHEA:41079]
  an N-acylsphing-4-enine + ATP = an N-acylsphing-4-enine 1-phosphate + ADP + H(+) [RHEA:17929]
  1-hexadecanoyl-sn-glycerol + ATP = 1-hexadecanoyl-sn-glycero-3-phosphate + ADP + H(+) [RHEA:43308]
  N-(hexanoyl)sphing-4-enine + ATP = N-hexanoylsphing-4-enine 1-phosphate + ADP + H(+) [RHEA:43312]
  2-(5Z,8Z,11Z,14Z-eicosatetraenoyl)-glycerol + ATP = 2-(5Z,8Z,11Z,14Z-eicosatetraenoyl)-sn-glycero-3-phosphate + ADP + H(+) [RHEA:43316]
  a 2-acylglycerol + ATP = a 2-acyl-sn-glycerol 3-phosphate + ADP + H(+) [RHEA:39847]
  a 1-acyl-sn-glycerol + ATP = a 1-acyl-sn-glycero-3-phosphate + ADP + H(+) [RHEA:33747]
  1-(5Z,8Z,11Z,14Z-eicosatetraenoyl)-sn-glycerol + ATP = 1-(5Z,8Z,11Z,14Z-eicosatetraenoyl)-sn-glycero-3-phosphate + ADP + H(+) [RHEA:43328]
  a monoacylglycerol + ATP = a monoacyl-sn-glycero-3-phosphate + ADP + H(+) [RHEA:19293]
